Peptidoglycan biosynthesis in Usitatibacter rugosus

Class: Cell wall biogenesis. Proteins placed by automatic annotation (unreviewed entries).

Member: D-alanine--D-alanine ligase (EC 6.3.2.4). Genes: ddlB (DSM104443_00681, A0A6M4GR90)
  2 D-alanine + ATP = D-alanyl-D-alanine + ADP + phosphate + H(+) [RHEA:11224]
Member: UDP-N-acetylmuramate dehydrogenase (EC 1.3.1.98). Genes: murB (DSM104443_00680, A0A6M4GQW9)
  UDP-N-acetyl-alpha-D-muramate + NADP(+) = UDP-N-acetyl-3-O-(1-carboxyvinyl)-alpha-D-glucosamine + NADPH + H(+) [RHEA:12248]
Member: UDP-N-acetylmuramoyl-L-alanine--D-glutamate ligase (EC 6.3.2.9). Genes: murD (DSM104443_00676, A0A6M4GVE7)
  UDP-N-acetyl-alpha-D-muramoyl-L-alanine + D-glutamate + ATP = UDP-N-acetyl-alpha-D-muramoyl-L-alanyl-D-glutamate + ADP + phosphate + H(+) [RHEA:16429]
Member: UDP-N-acetylglucosamine 1-carboxyvinyltransferase (EC 2.5.1.7). Genes: murA (DSM104443_03686, A0A6M4GZW5)
  phosphoenolpyruvate + UDP-N-acetyl-alpha-D-glucosamine = UDP-N-acetyl-3-O-(1-carboxyvinyl)-alpha-D-glucosamine + phosphate [RHEA:18681]
Member: UDP-N-acetylmuramate--L-alanine ligase (EC 6.3.2.8). Genes: murC (DSM104443_00679, A0A6M4GQK5)
  UDP-N-acetyl-alpha-D-muramate + L-alanine + ATP = UDP-N-acetyl-alpha-D-muramoyl-L-alanine + ADP + phosphate + H(+) [RHEA:23372]
Member: UDP-N-acetylmuramoyl-L-alanyl-D-glutamate--2,6-diaminopimelate ligase (EC 6.3.2.13). Genes: murE (DSM104443_00673, A0A6M4GT19)
  UDP-N-acetyl-alpha-D-muramoyl-L-alanyl-D-glutamate + meso-2,6-diaminopimelate + ATP = UDP-N-acetyl-alpha-D-muramoyl-L-alanyl-gamma-D-glutamyl-meso-2,6-diaminopimelate + ADP + phosphate + H(+) [RHEA:23676]
Member: peptidoglycan glycosyltransferase (EC 2.4.99.28). Genes: mrcA (DSM104443_00030, A0A6M4GPK1), ftsW (DSM104443_00677, A0A6M4GS36), mrdB (DSM104443_04155, A0A6M4H0N7), mtgA (DSM104443_04177, A0A6M4H2Y4)
  [GlcNAc-(1->4)-Mur2Ac(oyl-L-Ala-gamma-D-Glu-L-Lys-D-Ala-D-Ala)](n)-di-trans,octa-cis-undecaprenyl diphosphate + beta-D-GlcNAc-(1->4)-Mur2Ac(oyl-L-Ala-gamma-D-Glu-L-Lys-D-Ala-D-Ala)-di-trans,octa-cis-undecaprenyl diphosphate = [GlcNAc-(1->4)-Mur2Ac(oyl-L-Ala-gamma-D-Glu-L-Lys-D-Ala-D-Ala)](n+1)-di-trans,octa-cis-undecaprenyl diphosphate + di-trans,octa-cis-undecaprenyl diphosphate + H(+) [RHEA:23708]
Member: UDP-N-acetylmuramoyl-tripeptide--D-alanyl-D-alanine ligase (EC 6.3.2.10). Genes: murF (DSM104443_00674, A0A6M4GRD9)
  D-alanyl-D-alanine + UDP-N-acetyl-alpha-D-muramoyl-L-alanyl-gamma-D-glutamyl-meso-2,6-diaminopimelate + ATP = UDP-N-acetyl-alpha-D-muramoyl-L-alanyl-gamma-D-glutamyl-meso-2,6-diaminopimeloyl-D-alanyl-D-alanine + ADP + phosphate + H(+) [RHEA:28374]
Member: phospho-N-acetylmuramoyl-pentapeptide-transferase (EC 2.7.8.13). Genes: mraY (DSM104443_00675, A0A6M4GRB8)
  UDP-N-acetyl-alpha-D-muramoyl-L-alanyl-gamma-D-glutamyl-meso-2,6-diaminopimeloyl-D-alanyl-D-alanine + di-trans,octa-cis-undecaprenyl phosphate = di-trans,octa-cis-undecaprenyl diphospho-N-acetyl-alpha-D-muramoyl-L-alanyl-D-glutamyl-meso-2,6-diaminopimeloyl-D-alanyl-D-alanine + UMP [RHEA:28386]
Member: undecaprenyldiphospho-muramoylpentapeptide beta-N-acetylglucosaminyltransferase (EC 2.4.1.227). Genes: murG (DSM104443_00678, A0A6M4GQK6)
  di-trans,octa-cis-undecaprenyl diphospho-N-acetyl-alpha-D-muramoyl-L-alanyl-D-glutamyl-meso-2,6-diaminopimeloyl-D-alanyl-D-alanine + UDP-N-acetyl-alpha-D-glucosamine = di-trans,octa-cis-undecaprenyl diphospho-[N-acetyl-alpha-D-glucosaminyl-(1->4)]-N-acetyl-alpha-D-muramoyl-L-alanyl-D-glutamyl-meso-2,6-diaminopimeloyl-D-alanyl-D-alanine + UDP + H(+) [RHEA:31227]
Other members. Genes: DSM104443_01595 (A0A6M4GTC9), ftsI (DSM104443_00672, A0A6M4GTJ7), murJ (DSM104443_03716, A0A6M4GZY9), mrdA (DSM104443_04154, A0A6M4H0N8), DSM104443_03489 (A0A6M4H171), dacC_2 (DSM104443_04157, A0A6M4H2W5)
